Pyrimidine catabolism in Enterococcus sp 7L76
Subsystem of AGORA2 Enterococcus sp 7L76, a genome-scale metabolic model of Enterococcus sp 7L76, version 2.01. It holds 14 reactions and 10 genes.

1. Cytosine Deaminase, EC 3.5.4.1
   cytosine + H2O + H+ → Ammonium + uracil  (cytosol)
   Genes: 657310.3.peg.1844 or (657310.3.peg.1988 and 657310.3.peg.2059)

2. Pyrimidine-Nucleoside Phosphorylase (Uracil), EC 2.4.2.2, 2.4.2.3
   phosphate + Uridine ⇌ alpha-D-Ribose 1-phosphate + uracil  (cytosol)
   Genes: 657310.3.peg.632

3. pyrimidine nucleoside phosphorylase cytosine, EC 2.4.2.2
   cytosine + alpha-D-Ribose 1-phosphate ⇌ Cytidine + phosphate  (cytosol)
   Genes: 657310.3.peg.632

4. Cytidine Deaminase, EC 3.5.4.5
   Cytidine + H2O + H+ → Ammonium + Uridine  (cytosol)
   Genes: 657310.3.peg.634

5. dCMP deaminase irreversible
   dCMP + H2O + H+ → dUMP + Ammonium  (cytosol)
   Genes: 657310.3.peg.703

6. 5-Nucleotidase (dUMP), EC 3.1.3.5, 3.1.3.89
   dUMP + H2O → Deoxyuridine + phosphate  (cytosol)
   Genes: 657310.3.peg.2675

7. NAD dependent dihydoorotic acid dehydrogenase
   (S)-dihydroorotate + NAD+ → H+ + NADH + Orotate  (cytosol)
   Genes: 657310.3.136_11.peg or 657310.3.137_10.peg

8. DUTP Diphosphatase, EC 3.6.1.-, 3.6.1.23, 3.6.1.9
   dUTP + H2O → dUMP + H+ + Diphosphate  (cytosol)
   Genes: 657310.3.peg.2657

9. 5-Methylcytosine aminohydrolase, EC 3.5.4.1
   5-Methylcytosine + H2O + H+ → Ammonium + Thymine  (cytosol)
   Genes: 657310.3.peg.1844 or (657310.3.peg.1988 and 657310.3.peg.2059)

10. 5-Nucleotidase (UMP), EC 3.1.3.5
   H2O + UMP → phosphate + Uridine  (cytosol)
   Genes: 657310.3.peg.2675

11. 5-Nucleotidase (dCMP), EC 3.1.3.5, 3.1.3.89
   dCMP + H2O → Deoxycytidine + phosphate  (cytosol)
   Genes: 657310.3.peg.2675

12. Deoxycytidine Deaminase, EC 3.5.4.5
   Deoxycytidine + H2O + H+ → Deoxyuridine + Ammonium  (cytosol)
   Genes: 657310.3.peg.634

13. 5-Nucleotidase (CMP), EC 3.1.3.5, 3.1.3.91
   CMP + H2O → Cytidine + phosphate  (cytosol)
   Genes: 657310.3.peg.2675

14. 5-Nucleotidase (dTMP), EC 3.1.3.35, 3.1.3.5, 3.1.3.89
   dTMP + H2O → phosphate + Thymidine  (cytosol)
   Genes: 657310.3.peg.2675

Genes: 657310.3.peg.1844, 657310.3.peg.1988, 657310.3.peg.2059, 657310.3.peg.634, 657310.3.peg.703, 657310.3.136_11.peg, 657310.3.137_10.peg, 657310.3.peg.2657, 657310.3.peg.2675, 657310.3.peg.632